A KEGG organism pathway
Organism: Carboxydothermus hydrogenoformans (Prokaryotes > Bacteria > Clostridia > Carboxydothermus)
Derived from the reference map by orthology, which does not show that the pathway is active here.

[Reactions]
  2,4-Diamino-6-nitrotoluene <=> 2,4-Diamino-6-hydroxylaminotoluene (R08034, EC 1.12.99.6, 1.2.7.4). Catalysed by anaerobic carbon-monoxide dehydrogenase iron sulfur subunit: cooF1 (CHY_0086), cooF2 (CHY_0735), CHY_1713, cooF3 (CHY_1825); anaerobic carbon-monoxide dehydrogenase catalytic subunit: cooSV (CHY_0034), cooSII (CHY_0085), cooSIV (CHY_0736), cooSI (CHY_1824); hydrogenase small subunit: CHY_1546.
  2,4-Diamino-6-hydroxylaminotoluene <=> 2,4,6-Triaminotoluene (R08035, EC 1.8.1.22). Catalysed by dissimilatory sulfite reductase alpha subunit: dsrA (CHY_2410); dissimilatory sulfite reductase beta subunit: dsrB (CHY_2409).

This pathway is Nitrotoluene degradation - Carboxydothermus hydrogenoformans.
KEGG pathway chy00633
Class: Metabolism > Xenobiotics biodegradation and metabolism
